Pyrimidine degradation in Conexibacter woesei DSM 14684

Genome GCF_000025265.1 (Actinomycetota); 5 of 7 orthologous groups present.

- SsuD, Pyrimidine monooxygenase RutA (COG2141; EC 1.14.99.46): CWOE_RS02980 (WP_012932082.1, 312 aa), CWOE_RS06110 (WP_012932699.1, 349 aa), CWOE_RS08865 (WP_012933252.1, 361 aa), CWOE_RS09705 (WP_012933425.1, 353 aa), CWOE_RS11255 (WP_012933734.1, 358 aa), CWOE_RS12260 (WP_012933934.1, 531 aa), CWOE_RS13350 (WP_012934148.1, 364 aa), CWOE_RS13355 (WP_012934149.1, 392 aa), CWOE_RS15555 (WP_012934586.1, 344 aa), CWOE_RS16580 (WP_012934790.1, 357 aa), CWOE_RS16965 (WP_012934866.1, 393 aa), CWOE_RS17030 (WP_012934879.1, 293 aa), CWOE_RS19105 (WP_012935282.1, 400 aa), CWOE_RS19595 (WP_012935378.1, 314 aa), CWOE_RS20085 (WP_012935474.1, 364 aa), CWOE_RS20565 (WP_012935565.1, 334 aa), CWOE_RS20580 (WP_012935568.1, 331 aa), CWOE_RS20625 (WP_012935577.1, 342 aa), CWOE_RS20810 (WP_012935614.1, 331 aa), CWOE_RS24065 (WP_012936254.1, 284 aa), CWOE_RS24710 (WP_012936385.1, 259 aa), CWOE_RS25865 (WP_012936616.1, 203 aa), CWOE_RS28210 (WP_012937072.1, 323 aa), CWOE_RS30075 (WP_012932020.1, 346 aa), CWOE_RS31150 (WP_012935535.1, 339 aa), CWOE_RS31160 (WP_012935604.1, 353 aa), CWOE_RS31670 (WP_012937055.1, 341 aa), CWOE_RS31980 (WP_012933555.1, 287 aa), CWOE_RS33575 (WP_012935578.1, 344 aa)
- PncA, Ureidoacrylate amidohydrolase (COG1335; EC 3.5.1.110): CWOE_RS02290 (WP_012931947.1, 194 aa), CWOE_RS15990 (WP_012934672.1, 184 aa), CWOE_RS19905 (WP_012935439.1, 198 aa)
- RidA, Enamine deaminase RidA (COG0251; EC 3.5.99.10): CWOE_RS03315 (WP_012932152.1, 129 aa), CWOE_RS04675 (WP_012932421.1, 135 aa), CWOE_RS06310 (WP_012932739.1, 149 aa), CWOE_RS07170 (WP_012932912.1, 132 aa), CWOE_RS10765 (WP_012933635.1, 137 aa), CWOE_RS10990 (WP_012933680.1, 153 aa), CWOE_RS11055 (WP_012933693.1, 130 aa), CWOE_RS11310 (WP_012933745.1, 139 aa), CWOE_RS14720 (WP_012934421.1, 165 aa), CWOE_RS19500 (WP_012935361.1, 134 aa), CWOE_RS20020 (WP_012935461.1, 127 aa), CWOE_RS21080 (WP_012935667.1, 127 aa), CWOE_RS21825 (WP_012935815.1, 133 aa), CWOE_RS24500 (WP_012936343.1, 129 aa), CWOE_RS25105 (WP_012936465.1, 123 aa), CWOE_RS25635 (WP_012936570.1, 131 aa), CWOE_RS28105 (WP_012937051.1, 135 aa), CWOE_RS33910 (WP_012935696.1, 130 aa)
- YdfG, 3-hydroxy acid dehydrogenase (COG4221; 1.1.1.298;EC 1.1.1.381): CWOE_RS13295 (WP_012934137.1, 230 aa)
- RutF, NADH-flavin reductase (COG1853; EC 1.5.1.42): CWOE_RS04725 (WP_012932431.1, 170 aa), CWOE_RS09985 (WP_012933481.1, 163 aa), CWOE_RS10690 (WP_012933620.1, 162 aa), CWOE_RS13340 (WP_012934146.1, 204 aa), CWOE_RS14040 (WP_012934285.1, 219 aa), CWOE_RS20105 (WP_012935478.1, 176 aa), CWOE_RS21890 (WP_201447047.1, 202 aa)
Not found in this genome: NfnB (COG0778), UraA (COG2233)
